Organism: Yoonia vestfoldensis SKA53. Proteins placed by automatic annotation (unreviewed entries).

Sub-pathway: L-homocysteine from S-adenosyl-L-homocysteine
Step 1 of 1: adenosylhomocysteinase (EC 3.13.2.1). Genes: ahcY (SKA53_11523, A3V279)
  S-adenosyl-L-homocysteine + H2O = L-homocysteine + adenosine [RHEA:21708]

Pathway: L-homocysteine biosynthesis (amino-acid biosynthesis) in Yoonia vestfoldensis SKA53.
